# Protein modification > phosphorylation > CAMK protein kinase superfamily > protein kinase (CDPK)

Organism: Coffea canephora
Source: MapMan bin assignment (PLAZA 5.0)

Genes assigned to this bin (17):
Cc00_g17400, Cc04_g15840, Cc06_g16880, Cc10_g01180, Cc08_g15500, Cc06_g06880, Cc09_g01720, Cc09_g10860, Cc10_g10380, Cc06_g01250, Cc05_g13650, Cc00_g11430, Cc02_g09250, Cc00_g05800, Cc00_g20310, Cc07_g10750, Cc06_g06970

Identifier: 18.4.5.4
Parent bin: Protein modification > phosphorylation > CAMK protein kinase superfamily
